purine deoxyribonucleosides salvage

Organism: Kalanchoe fedtschenkoi
Source: KfedtschenkoiCyc enzyme list, placed on PMN pathways by enzyme name (computationally predicted pathway/genome database)

Identifier: PWY-7224
Pathway class: Metabolic Clusters; Purine Nucleotide Salvage
Evidence in the reference record: experimental

Summary (from the reference record of this pathway):
General Background Deoxyribonucleotides are synthesised de novo at the diphosphate level through reduction of the 2’-hydroxyl group of the corresponding ribonucleotides (see adenosine deoxyribonucleotides de novo biosynthesis II and guanosine deoxyribonucleotides de novo biosynthesis II). This reduction is mediated by the key enzyme ribonucleoside-diphosphate reductase. The de novo synthesis of ribonucleotides is very expensive, and organisms have adapted to salvage potential precursors from their environment. Since nucleotides can not be imported into the cell due to the negative charge of the phosphate groups, salvage is limited to free bases and nucleosides. Salvage is very important for many types of organisms and cells. It has been shown that in quiescent or terminally differentiated mammalian cells, resting in the G0 phase, ribonucleotide reductase is not produced due to a block during transcription and the cells rely on salvage for deoxyribonucleotides for DNA repair [PMID 3044582, 1696835]. Similarly, the salvage pathway is the sole provider of deoxyribonucleotides to be used in DNA repair or mitochondrial DNA replication in G1 cells. The deoxyribonucleosides enter through the cell membrane by facilitated diffusion via a low affinity, high capacity, non-concentrative nucleoside carrier protein with a wide specificity, possessed by almost all animal cells [PMID 3048401]. The next step in the salvage pathway is the phosphorylation of the nucleosides to monophosphates. Once phosphorylation occurs, the nucleotides are trapped intracellularly due to their negative charge. About This Pathway The salvage of purine deoxynucleosides to deoxynucleotides is common, but not universal. For example, the yeast Saccharomyces cerevisiae does not have the enzymes that phosphorylate purine deoxynucleosides to deoxynucleoside monophopsphates, and thus is not able to utilize this salvage pathway. Mammalian cells contain four principal nucleoside kinase salvage enzymes, namely deoxycytidine kinase (DCK, EC 2.7.1.74), thymidine kinases 1 and 2 (TK1 and TK2, EC 2.7.1.21), and deoxyguanosine kinase (DGUOK, EC 2.7.1.113). In addition, adenosine kinase (ADK, EC 2.7.1.20) should also be considered a deoxyribonucleoside salvage enzyme, because it is can phosphorylate 2'-deoxyadenosine, although with much lower efficiency that the other enzymes [PMID 7494863]. The phosphorylation of purine deoxyribonucleosides in mammalian cells is mediated predominantly by two of these enzymes, the cytosolic deoxycytidine kinase (DCK) and the mitochondrial deoxyguanosine kinase (DGUOK). The mitochondrial deoxyguanosine kinase is responsible for phosphorylation of purine deoxyribonucleosides in the mitochondrial matrix. It phosphorylate 2'-deoxyguanosine and 2'-deoxyinosine with high affinity (Km < 25 μM) and 2'-deoxyadenosine with lower affinity (Km > 60 μM) [PMID 6295492]. Despite of its name, deoxycytidine kinase catalyzes the phosphorylation of not only 2'-deoxycytidine but also 2'-deoxyadenosine and 2'-deoxyguanosine [PMID 3030413, 7494863]. The enzyme can utilize either ATP or UTP as phosphoryl donors, and based on comparison of in vitro kinetic data of cytarabine phosphorylation by both compounds it has been suggested that UTP is the in vivo relevant donor [PMID 2021937, 1406603]. While there do not appear to exist dedicated enzymes that catalyze the phosphorylation of deoxyribonucleoside 5'-monophosphates to the diphosphate form, the enzymes that catalyze the phosphorylation of ribonucleoside monophosphates, namely adenylate kinase (EC 2.7.4.3) and guanylate kinase (EC 2.7.4.8), appear to also catalyze the reaction with the deoxynucleotides in all species studied so far [PMID 11008000]. Once the diphosphate forms are generated, they are phosphorylated to the triphosphate forms by the broad-substrate range nucleoside-diphosphate kinase (EC 2.7.4.6) [PMID 1659321, 12009894].

Reactions in order:
1. 2'-deoxyadenosine + ATP => H+ + dAMP + ADP (EC 2.7.1.74, 2.7.1.76, 2.7.1.145; DEOXYADENOSINE-KINASE-RXN)
   enzyme: 2'-deoxyadenosine kinase, encoded by Kaladp0043s0008
2. ATP + dAMP => ADP + dADP (EC 2.7.4.13, 2.7.4.11; DEOXYADENYLATE-KINASE-RXN)
   no enzyme is linked to this step in the database
3. ATP + dADP => ADP + dATP (EC 2.7.4.6; DADPKIN-RXN)
   no enzyme is linked to this step in the database
4. 2'-deoxyguanosine + ATP => H+ + dGMP + ADP (EC 2.7.1.74, 2.7.1.113, 2.7.1.145; DEOXYGUANOSINE-KINASE-RXN)
   enzyme: 2'-deoxyguanosine kinase, encoded by Kaladp0043s0008
5. ATP + dGMP <=> ADP + dGDP (EC 2.7.4.13, 2.7.4.12; GMKALT-RXN)
   no enzyme is linked to this step in the database
6. ATP + dGDP => ADP + dGTP (EC 2.7.4.6; DGDPKIN-RXN)
   no enzyme is linked to this step in the database

Genes (1): Kaladp0043s0008
